Isoprenoid biosynthesis in Hungatella hathewayi DSM 13479

Genome GCF_025149285.1 (Clostridia); 10 of 18 orthologous groups present.

- GpsA, Glycerol-3-phosphate dehydrogenase (COG0240; EC 1.1.1.94): NQ487_RS15285 (WP_006776051.1, 334 aa)
  (1) sn-glycerol 3-phosphate + NAD(+) = dihydroxyacetone phosphate + NADH + H(+). (2) sn-glycerol 3-phosphate + NADP(+) = dihydroxyacetone phosphate + NADPH + H(+)
- GldA, Glycerol dehydrogenase (COG0371; EC 1.1.1.6): NQ487_RS25785 (WP_039890167.1, 354 aa)
  glycerol + NAD(+) = dihydroxyacetone + NADH + H(+)
- Idi, Isopentenyldiphosphate isomerase (COG1443; EC 5.3.3.2): NQ487_RS24670 (WP_006776427.1, 158 aa)
  isopentenyl diphosphate = dimethylallyl diphosphate
- Dxr, 1-deoxy-D-xylulose 5-phosphate reductoisomerase (COG0743; EC 1.1.1.267): NQ487_RS13815 (WP_006774696.1, 380 aa)
  2-C-methyl-D-erythritol 4-phosphate + NADP(+) = 1-deoxy-D-xylulose 5-phosphate + NADPH + H(+)
- IspA, Geranylgeranyl pyrophosphate synthase (COG0142; EC 2.5.1.10): NQ487_RS23260 (WP_006771984.1, 295 aa)
  isopentenyl diphosphate + (2E)-geranyl diphosphate = (2E,6E)-farnesyl diphosphate + diphosphate
- IspD, 2-C-methyl-D-erythritol 4-phosphate cytidylyltransferase (COG1211; EC 2.7.7.60): NQ487_RS04445 (WP_118076632.1, 238 aa)
  2-C-methyl-D-erythritol 4-phosphate + CTP + H(+) = 4-CDP-2-C-methyl-D-erythritol + diphosphate
- IspE, 4-diphosphocytidyl-2-C-methyl-D-erythritol 2-phosphate synthase (COG1947; EC 2.7.1.148): NQ487_RS27160 (WP_039890803.1, 301 aa)
  4-CDP-2-C-methyl-D-erythritol + ATP = 4-CDP-2-C-methyl-D-erythritol 2-phosphate + ADP + H(+)
- IspF, 2-C-methyl-D-erythritol 2,4-cyclodiphosphate synthase (COG0245; EC 4.6.1.12): NQ487_RS11175 (WP_006777692.1, 181 aa)
  4-CDP-2-C-methyl-D-erythritol 2-phosphate = 2-C-methyl-D-erythritol 2,4-cyclic diphosphate + CMP
- IspG, 4-hydroxy-3-methylbut-2-enyl diphosphate synthase IspG/GcpE (COG0821; EC 1.17.7.1;EC 1.17.7.3): NQ487_RS13825 (WP_259953863.1, 357 aa)
  (2E)-4-hydroxy-3-methylbut-2-enyl diphosphate + 2 oxidized [2Fe-2S]-[ferredoxin] + H2O = 2-C-methyl-D-erythritol 2,4-cyclic diphosphate + 2 reduced [2Fe-2S]-[ferredoxin] + H(+); (2E)-4-hydroxy-3-methylbut-2-enyl diphosphate + oxidized [flavodoxin] + H2O + 2 H(+) = 2-C-methyl-D-erythritol 2,4-cyclic diphosphate + reduced [flavodoxin]
- IspH, 4-Hydroxy-3-methylbut-2-enyl diphosphate reductase IspH (COG0761; EC 1.17.7.4): NQ487_RS20215 (WP_006775294.1, 283 aa)
  (1) isopentenyl diphosphate + 2 oxidized [2Fe-2S]-[ferredoxin] + H2O = (2E)-4-hydroxy-3-methylbut-2-enyl diphosphate + 2 reduced [2Fe-2S]-[ferredoxin] + 2 H(+). (2) dimethylallyl diphosphate + 2 oxidized [2Fe-2S]-[ferredoxin] + H2O = (2E)-4-hydroxy-3-methylbut-2-enyl diphosphate + 2 reduced [2Fe-2S]-[ferredoxin] + 2 H(+)
Not found in this genome: GlpA (COG0578), DAK1 (COG2376), PksG (COG3425), HMG1 (COG1257), ERG12 (COG1577), ERG8 (COG3890), MVD1 (COG3407), LldD (COG1304)
